Fatty Acid Metabolism in Idiomarina atlantica MCCC 1A10513
Subsystem of EMBL GEMs Idiomarina atlantica MCCC 1A10513, a genome-scale metabolic model of Idiomarina atlantica MCCC 1A10513. It holds 6 reactions and 5 genes.
The model file names no subsystems; reactions are grouped by the subsystem or pathway that their identifiers have in BiGG, VMH, KEGG or MetaCyc, so a group may be only a fragment of its pathway.

reaction | equation | compartment | EC | gene rule | PMID
DESAT16: Palmitoyl CoA desaturase  n C160CoA   n C161CoA | H+ + NADPH + O2 + Palmitoyl-CoA (n-C16:0CoA) -> 2 H2O + Hexadecenoyl-CoA (n-C16:1CoA) + NADP+ | cytosol | 1.14.19.1 | WP_034733952.1 | -
DESAT18: Stearoyl CoA desaturase  n C180CoA   n C181CoA | H+ + NADPH + O2 + Stearoyl-CoA (n-C18:0CoA) -> 2 H2O + NADP+ + Octadecenoyl-CoA (n-C18:1CoA) | cytosol | 1.14.19.1 | WP_034733952.1 | -
FAO1: Fatty acid oxidation (tetradecanoate) | ATP + 7 CoA + 6 FAD + 6 H2O + 6 NAD+ + Tetradecanoate (n-C14:0) -> 7 Acetyl-CoA + AMP + 6 FADH2 + 6 H+ + 6 NADH + Diphosphate | cytosol | - | WP_034731980.1 and WP_034732737.1 and WP_034733512.1 and WP_034733514.1 | -
FAO2: Fatty acid oxidation (n-C16:0) | ATP + 8 CoA + 7 FAD + 7 H2O + Hexadecanoate (n-C16:0) + 7 NAD+ -> 8 Acetyl-CoA + AMP + 7 FADH2 + 7 H+ + 7 NADH + Diphosphate | cytosol | - | WP_034731980.1 and WP_034732737.1 and WP_034733512.1 and WP_034733514.1 | -
FAO3: Fatty acid oxidation (octadecanoate) | ATP + 9 CoA + 8 FAD + 8 H2O + 8 NAD+ + Octadecanoate (n-C18:0) -> 9 Acetyl-CoA + AMP + 8 FADH2 + 8 H+ + 8 NADH + Diphosphate | cytosol | - | WP_034731980.1 and WP_034732737.1 and WP_034733512.1 and WP_034733514.1 | -
PLCD | H2O + Phosphatidyl 1D myo inositol -> 1,2-Diacyl-sn-glycerol (dihexadecanoyl, n-C16:0) + H+ + 1D-myo-Inositol 1-phosphate | cytosol | - | - | -